Phosphatidylinositol phosphate biosynthesis in Moschus moschiferus

Class: Phospholipid metabolism. Proteins placed by automatic annotation (unreviewed entries).

Member: phosphatidylinositol-4,5-bisphosphate 3-kinase (EC 2.7.1.153); phosphatidylinositol 3-kinase (EC 2.7.1.137). Genes: PIK3CD (A0A8C6DMM9)
  a 1,2-diacyl-sn-glycero-3-phospho-(1D-myo-inositol-4,5-bisphosphate) + ATP = a 1,2-diacyl-sn-glycero-3-phospho-(1D-myo-inositol-3,4,5-trisphosphate) + ADP + H(+) [RHEA:21292]
  a 1,2-diacyl-sn-glycero-3-phospho-(1D-myo-inositol) + ATP = a 1,2-diacyl-sn-glycero-3-phospho-(1D-myo-inositol-3-phosphate) + ADP + H(+) [RHEA:12709]
  1-octadecanoyl-2-(5Z,8Z,11Z,14Z)-eicosatetraenoyl-sn-glycero-3-phospho-1D-myo-inositol 4,5-bisphosphate + ATP = 1-octadecanoyl-2-(5Z,8Z,11Z,14Z-eicosatetraenoyl)-sn-glycero-3-phospho-(1D-myo-inositol 3,4,5-triphosphate) + ADP + H(+) [RHEA:43396]
Member: phosphatidylinositol-4,5-bisphosphate 3-kinase (EC 2.7.1.153); non-specific serine/threonine protein kinase (EC 2.7.11.1); phosphatidylinositol 3-kinase (EC 2.7.1.137); phosphatidylinositol-4-phosphate 3-kinase (EC 2.7.1.154). Genes: PIK3CG (A0A8C6DQN5)
  a 1,2-diacyl-sn-glycero-3-phospho-(1D-myo-inositol-4,5-bisphosphate) + ATP = a 1,2-diacyl-sn-glycero-3-phospho-(1D-myo-inositol-3,4,5-trisphosphate) + ADP + H(+) [RHEA:21292]
  L-seryl-[protein] + ATP = O-phospho-L-seryl-[protein] + ADP + H(+) [RHEA:17989]
  a 1,2-diacyl-sn-glycero-3-phospho-(1D-myo-inositol) + ATP = a 1,2-diacyl-sn-glycero-3-phospho-(1D-myo-inositol-3-phosphate) + ADP + H(+) [RHEA:12709]
  a 1,2-diacyl-sn-glycero-3-phospho-(1D-myo-inositol 4-phosphate) + ATP = a 1,2-diacyl-sn-glycero-3-phospho-(1D-myo-inositol-3,4-bisphosphate) + ADP + H(+) [RHEA:18373]
Member: phosphatidylinositol-4,5-bisphosphate 3-kinase (EC 2.7.1.153); non-specific serine/threonine protein kinase (EC 2.7.11.1). Genes: PIK3CB (A0A8C6D2R6)
  a 1,2-diacyl-sn-glycero-3-phospho-(1D-myo-inositol-4,5-bisphosphate) + ATP = a 1,2-diacyl-sn-glycero-3-phospho-(1D-myo-inositol-3,4,5-trisphosphate) + ADP + H(+) [RHEA:21292]
  L-seryl-[protein] + ATP = O-phospho-L-seryl-[protein] + ADP + H(+) [RHEA:17989]
  1-octadecanoyl-2-(5Z,8Z,11Z,14Z)-eicosatetraenoyl-sn-glycero-3-phospho-1D-myo-inositol 4,5-bisphosphate + ATP = 1-octadecanoyl-2-(5Z,8Z,11Z,14Z-eicosatetraenoyl)-sn-glycero-3-phospho-(1D-myo-inositol 3,4,5-triphosphate) + ADP + H(+) [RHEA:43396]
Member: phosphatidylinositol-4,5-bisphosphate 3-kinase (EC 2.7.1.153); non-specific serine/threonine protein kinase (EC 2.7.11.1); phosphatidylinositol 3-kinase (EC 2.7.1.137). Genes: PIK3CA (A0A8C6FGY5)
  a 1,2-diacyl-sn-glycero-3-phospho-(1D-myo-inositol-4,5-bisphosphate) + ATP = a 1,2-diacyl-sn-glycero-3-phospho-(1D-myo-inositol-3,4,5-trisphosphate) + ADP + H(+) [RHEA:21292]
  L-seryl-[protein] + ATP = O-phospho-L-seryl-[protein] + ADP + H(+) [RHEA:17989]
  1-octadecanoyl-2-(5Z,8Z,11Z,14Z)-eicosatetraenoyl-sn-glycero-3-phospho-1D-myo-inositol 4,5-bisphosphate + ATP = 1-octadecanoyl-2-(5Z,8Z,11Z,14Z-eicosatetraenoyl)-sn-glycero-3-phospho-(1D-myo-inositol 3,4,5-triphosphate) + ADP + H(+) [RHEA:43396]
  a 1,2-diacyl-sn-glycero-3-phospho-(1D-myo-inositol) + ATP = a 1,2-diacyl-sn-glycero-3-phospho-(1D-myo-inositol-3-phosphate) + ADP + H(+) [RHEA:12709]
  1,2-dioctanoyl-sn-glycero-3-phospho-(1D-myo-inositol-4,5-bisphosphate) + ATP = 1,2-dioctanoyl-sn-glycero-3-phospho-(1D-myo-inositol-3,4,5-trisphosphate) + ADP + H(+) [RHEA:55632]
